Arsenic uptake and detoxification

Organism: Citrullus lanatus
Source: Plant Reactome R-CLA-9618218; GO: arsenate ion transmembrane transport (GO:1901684)

Inferred computationally, by protein orthology, from the curated rice pathway; names of forms and residue numbers follow that pathway's proteins.

Part of: Response to heavy metals

Steps (the source gives no order; links and order are inferred where one step's product is used by another), forming a cycle whose starting point here is arbitrary:

Step 1: Arsenite export Lsi2
Inputs: arsenite(3-) [cytosol]
Outputs: arsenite(3-) [extracellular region]
Catalysed by: Cla006164 [plasma membrane], arsenite transmembrane transporter activity
Leads to: step 2, step 3

Step 2: Arsenite import by aquaporins
Inputs: arsenite(3-) [extracellular region]
Outputs: arsenite(3-) [cytosol]
Catalysed by: Aquaporins [plasma membrane], arsenite transmembrane transporter activity
Where:
  Aquaporins = any of Homologues of Lsi1, Homologues of NIP3;1, Homologues of NIP3;2
  Homologues of Lsi1 = any of Cla009718, Cla017009
  Homologues of NIP3;1 = any of Cla012757, Cla004963, Cla004962
  Homologues of NIP3;2 = any of Cla013772, Cla018288, Cla018283, Cla004334, Cla017821, Cla017974, Cla018287, Cla020563, Cla018285, Cla020272, Cla008742, Cla004333, Cla018286, Cla004335, Cla011437, Cla015820
Leads to: step 1

Step 3: Arsenite import by NRAMP1
Inputs: arsenite(3-) [extracellular region]
Outputs: arsenite(3-) [cytosol]
Catalysed by: Cla017211 [plasma membrane], arsenite transmembrane transporter activity
Leads to: step 1

Step 4: Arsenate import by PT8
Inputs: arsenate [extracellular region]
Outputs: arsenate [cytosol]
Catalysed by: Homologues of PT8 [plasma membrane], arsenate ion transmembrane transporter activity
Where:
  arsenate = arsenic acid
  Homologues of PT8 = any of Cla021523, Cla005963, Cla013958, Cla007583, Cla021522, Cla004225, Cla005984

Step 5: Arsenate import by PT1
Inputs: arsenate [extracellular region]
Outputs: arsenate [cytosol]
Catalysed by: Homologues of PT8 [plasma membrane], arsenate ion transmembrane transporter activity

Step 6: DMAA import
Inputs: DMAA [extracellular region]
Outputs: DMAA [cytosol]
Catalysed by: Homologues of Lsi1 [plasma membrane], obsolete inorganic molecular entity transmembrane transporter activity
Where:
  DMAA = dimethylarsinic acid

Step 7: MMAA import
Inputs: MMAA [extracellular region]
Outputs: MMAA [cytosol]
Where:
  MMAA = methylarsonic acid

Step 8: Arsenate import by PT4
Inputs: arsenate [extracellular region]
Outputs: arsenate [cytosol]
Catalysed by: Homologues of PT8 [plasma membrane], arsenate ion transmembrane transporter activity

Members (30): Cla004225, Cla004333, Cla004334, Cla004335, Cla004962, Cla004963, Cla005963, Cla005984, Cla006164, Cla007583, Cla008742, Cla009718, Cla011437, Cla012757, Cla013772, Cla013958, Cla015820, Cla017009, Cla017211, Cla017821, Cla017974, Cla018283, Cla018285, Cla018286, Cla018287, Cla018288, Cla020272, Cla020563, Cla021522, Cla021523